Organism: Hyalella azteca. Proteins placed by automatic annotation (unreviewed entries).

Sub-pathway: dimethylallyl diphosphate from isopentenyl diphosphate
Step 1 of 1: isopentenyl-diphosphate Delta-isomerase (EC 5.3.3.2). Genes: LOC108675103 (A0A8B7NXS9)
  isopentenyl diphosphate = dimethylallyl diphosphate [RHEA:23284]

Pathway: dimethylallyl diphosphate biosynthesis (isoprenoid biosynthesis) in Hyalella azteca.
